Organism: Medicago truncatula
Source: MtruncatulaCyc table of 20230103 (computationally predicted pathway/genome database)

Steps:
1. 2 (2E,6E)-farnesyl diphosphate => presqualene diphosphate + diphosphate (EC 2.5.1.103)
   enzyme: presqualene diphosphate synthase, encoded by MtrunA17_Chr4g0035841
2. presqualene diphosphate + NAD(P)H + H+ => squalene + NAD(P)+ + diphosphate (EC 2.5.1.21)
   enzyme: squalene synthase, encoded by MtrunA17_Chr4g0035841
3. squalene + dioxygen + a reduced [NADPH-hemoprotein reductase] => (3S)-2,3-epoxy-2,3-dihydrosqualene + H2O + an oxidized [NADPH-hemoprotein reductase] (EC 1.14.14.17)
   enzyme: squalene,NADPH:oxygen oxidoreductase (2,3-epoxidizing), encoded by MtrunA17_Chr1g0152061, MtrunA17_Chr3g0135201, MtrunA17_Chr4g0049291, MtrunA17_Chr5g0411591, MtrunA17_Chr6g0463581, MtrunA17_Chr6g0463591, MtrunA17_Chr6g0463601, MtrunA17_Chr6g0463741, MtrunA17_Chr6g0463751, MtrunA17_Chr6g0463761, MtrunA17_Chr6g0463771, MtrunA17_Chr6g0463781, MtrunA17_Chr7g0240231

Genes (14): MtrunA17_Chr4g0035841, MtrunA17_Chr1g0152061, MtrunA17_Chr3g0135201, MtrunA17_Chr4g0049291, MtrunA17_Chr5g0411591, MtrunA17_Chr6g0463581, MtrunA17_Chr6g0463591, MtrunA17_Chr6g0463601, MtrunA17_Chr6g0463741, MtrunA17_Chr6g0463751, MtrunA17_Chr6g0463761, MtrunA17_Chr6g0463771, MtrunA17_Chr6g0463781, MtrunA17_Chr7g0240231

This is the pathway epoxysqualene biosynthesis

Identifier: PWY-5670
Pathway class: Fatty Acid and Lipid Biosynthesis; Triterpenoid Biosynthesis
Part of: phytosterol biosynthesis (plants)
Linked pathways: (2E,6E)-farnesyl diphosphate -> trans, trans-farnesyl diphosphate biosynthesis
Evidence in the reference record: computational

Summary (from the reference record of this pathway):
squalene is a naturally occurring polyprenyl compound primarily known for its key role as an intermediate in sterol biosynthesis. The name originates from the scientific name for the shark (Squalus spp.), since shark liver oil is considered the richest source of squalene. However, squalene is abundant in many plant oils, including olive oil, palm oil, wheat-germ oil, amaranth oil, and rice bran oil. Squalene is structurally similar to β-carotene, and is produced in two steps from two molecules of (2E,6E)-farnesyl diphosphate which are joined and reduced by the enzyme squalene synthase. After its biosynthesis, squalene can be transported to other areas of the body for incorporation into tissues (in humans, about 60 percent of dietary squalene is absorbed and transported in serum to be distributed ubiquitously in different tissues, with the greatest concentration in the skin [PMID 9988781]) or it can be further metabolized by the enzyme squalene monooxygenase, generating (3S)-2,3-epoxy-2,3-dihydrosqualene. The fate of (3S)-2,3-epoxy-2,3-dihydrosqualene is different in different organisms. In animals and fungi it is substrate for lanosterol synthase, an enzyme that generates lanosterol, a main gateway for the synthesis of all other sterols in these organisms, including cholesterol (see cholesterol biosynthesis I). In plants (3S)-2,3-epoxy-2,3-dihydrosqualene is processed by cycloartenol synthase, which generates cycloartenol. This compound is then converted to many different sterol compounds (see phytosterol biosynthesis (plants)). Sterol biosynthesis by prokaryotic organisms is very rare. However, steroid precursors including lanosterol and cycloartenol were isolated from several prokaryotes, including Stigmatella aurantiaca [PMID 12519197], Nannocystis exedens, Gemmata obscuriglobus [PMID 14660793] and Methylosphaera hansonii [PMID 10802170]. In addtions, genes encoding the enzymes sqalene epoxidase and lanosterol synthase have been cloned from Methylococcus capsulatus [PMID 17928701].
